One subsystem of EMBL GEMs Marinimicrobium agarilyticum DSM 16975, a genome-scale metabolic model of Marinimicrobium agarilyticum DSM 16975: 11 reactions and 14 genes.
The model file names no subsystems; reactions are grouped by the subsystem or pathway that their identifiers have in BiGG, VMH, KEGG or MetaCyc, so a group may be only a fragment of its pathway.

reaction | equation | compartment | EC | gene rule | PMID
Dihydrofolate reductase | 7,8-Dihydrofolate + NADP+ ⇌ NADPH + Folate | cytosol | - | WP_027330398.1 | -
Glycolaldehyde dehydrogenase | Glycolaldehyde + H2O + NAD+ → Glycolate + 2 H+ + NADH | cytosol | 1.2.1.21 | WP_027330170.1 | -
2-amino-4-hydroxy-6-hydroxymethyldihydropteridine diphosphokinase | ATP + 2 Amino 4 hydroxy 6 hydroxymethyl 7 8 dihydropteridine → AMP + H+ + 2 Amino 4 hydroxy 6 hydroxymethyl 7 8 dihydropteridine diphosphate | cytosol | - | WP_027328566.1 | -
Dihydropteroate synthase | 4-Aminobenzoate + 2 Amino 4 hydroxy 6 hydroxymethyl 7 8 dihydropteridine diphosphate → Dihydropteroate + Diphosphate | cytosol | 2.5.1.15 | WP_051235309.1 | -
Aminomethyltransferase | 5-Formyltetrahydrofolate + H+ → H2O + 5,10-Methenyltetrahydrofolate | cytosol | 2.1.2.10 | WP_027328202.1 | -
Methenyltetrahydrofolate cyclohydrolase | H2O + 5,10-Methenyltetrahydrofolate ⇌ 10-Formyltetrahydrofolate + H+ | cytosol | 3.5.4.9 | WP_027330871.1 | -
Formyltetrahydrofolate deformylase | 10-Formyltetrahydrofolate + H2O → Formate + H+ + 5,6,7,8-Tetrahydrofolate | cytosol | 3.5.1.10 | WP_027328753.1 | -
Glycine Cleavage System | Glycine + NAD+ + 5,6,7,8-Tetrahydrofolate → CO2 + 5,10-Methylenetetrahydrofolate + NADH + Ammonium | cytosol | 2.1.2.10 | (WP_027328256.1 and WP_027328257.1 and WP_027330033.1 and WP_051235418.1) or (WP_027328256.1 and WP_027328257.1 and WP_027330812.1 and WP_051235418.1) | -
Methylenetetrahydrofolate dehydrogenase (NADP) | 5,10-Methylenetetrahydrofolate + NADP+ ⇌ 5,10-Methenyltetrahydrofolate + NADPH | cytosol | 1.5.1.5 | WP_027330871.1 | -
Tetrahydrofolate aminomethyltransferase | H2O + 5,10-Methenyltetrahydrofolate → 5-Formyltetrahydrofolate + H+ | cytosol | 2.1.2.10 | WP_027328465.1 | -
5 10 methylenetetrahydrofolatereductase  NADPH | 2 H+ + 5,10-Methylenetetrahydrofolate + NADPH → 5-Methyltetrahydrofolate + NADP+ | cytosol | 1.5.1.20 | WP_027330135.1 | -

Subsystem: Folate Metabolism